Heme A biosynthesis in Roseinatronobacter ekhonensis

Class: Porphyrin-containing compound metabolism. Proteins placed by automatic annotation (unreviewed entries).

Sub-pathway: heme A from heme O
Step 1 of 1: heme a synthase (EC 1.17.99.9). Genes: ctaA (ROE7235_00037, A0A3B0ML08)
  Fe(II)-heme o + 2 A + H2O = Fe(II)-heme a + 2 AH2 [RHEA:63388]
